L-histidine degradation into L-glutamate in Mariniradius saccharolyticus AK6

Class: Amino-acid degradation. Proteins placed by automatic annotation (unreviewed entries).

Sub-pathway: N-formimidoyl-L-glutamate from L-histidine
Step 1 of 3: histidine ammonia-lyase (EC 4.3.1.3). Genes: C943_02074 (M7X8Z9)
  L-histidine = trans-urocanate + NH4(+) [RHEA:21232]
Step 2 of 3: urocanate hydratase (EC 4.2.1.49). Genes: C943_02070 (M7X1Q7)
  4-imidazolone-5-propanoate = trans-urocanate + H2O [RHEA:13101]

Sub-pathway: L-glutamate from N-formimidoyl-L-glutamate (hydrolase route)
Step 1 of 1: formimidoylglutamase (EC 3.5.3.8). Genes: hutG (C943_00188, M7XDA3)
  N-formimidoyl-L-glutamate + H2O = formamide + L-glutamate [RHEA:22492]
